5-phospho-alpha-D-ribose 1-diphosphate biosynthesis in Heterotrigona itama

Class: Metabolic intermediate biosynthesis. Proteins placed by automatic annotation (unreviewed entries).

Sub-pathway: 5-phospho-alpha-D-ribose 1-diphosphate from D-ribose 5-phosphate (route I)
Step 1 of 1: ribose-phosphate diphosphokinase (EC 2.7.6.1). Genes: MHI_LOCUS760631 (A0A6V7HCE5)
  D-ribose 5-phosphate + ATP = 5-phospho-alpha-D-ribose 1-diphosphate + AMP + H(+) [RHEA:15609]
